UDP-alpha-D-glucuronate biosynthesis in Mycoplana azooxidifex

Class: Nucleotide-sugar biosynthesis. Proteins placed by automatic annotation (unreviewed entries).

Sub-pathway: UDP-alpha-D-glucuronate from UDP-alpha-D-glucose
Step 1 of 1: UDP-glucose 6-dehydrogenase (EC 1.1.1.22). Genes: GGQ64_001319 (A0A7W6D4W3)
  UDP-alpha-D-glucose + 2 NAD(+) + H2O = UDP-alpha-D-glucuronate + 2 NADH + 3 H(+) [RHEA:23596]
